Organism: Haematococcus lacustris. Proteins placed by automatic annotation (unreviewed entries).

Sub-pathway: L-homocysteine from S-adenosyl-L-homocysteine
Step 1 of 1: adenosylhomocysteinase (EC 3.13.2.1). Genes: HaLaN_17164 (A0A699ZE23), HaLaN_26700 (A0A6A0A6R6), HaLaN_31896 (A0A6A0AJJ0)
  S-adenosyl-L-homocysteine + H2O = L-homocysteine + adenosine [RHEA:21708]

Pathway: L-homocysteine biosynthesis (amino-acid biosynthesis) in Haematococcus lacustris.
